Regulon: OPUNC07G25100 targets
Species: Oryza punctata
Database: PlantRegMap
Method: promoter scan with the factor's binding motif, no further support

Genes with the motif in their promoter (2121):
OPUNC06G25470 OPUNC03G20300 OPUNC03G15470 EPlOPUG00000001029 MLO OPUNC01G38840 EPlOPUG00000002270 OPUNC05G11910 OPUNC11G06150 OPUNC08G13760 EPlOPUG00000001603 OPUNC09G10280 OPUNC01G26650 OPUNC04G20230 OPUNC08G01060 OPUNC08G11340 EPlOPUG00000005199 OPUNC08G04340 OPUNC12G11890 OPUNC01G41350 OPUNC08G18100 OPUNC12G17300 OPUNC04G01750 OPUNC12G15350 OPUNC11G01690
OPUNC09G12600 OPUNC08G14780 OPUNC03G25010 OPUNC03G03520 OPUNC02G04940 OPUNC12G14530 OPUNC10G03040 OPUNC06G03370 OPUNC07G22970 OPUNC12G18390 OPUNC05G25060 OPUNC01G02650 OPUNC07G00970 OPUNC04G04110 OPUNC07G10640 OPUNC06G21670 OPUNC06G15790 OPUNC06G01210 OPUNC10G02720 OPUNC10G12270 EPlOPUG00000000641 OPUNC11G18690 OPUNC01G00560 OPUNC01G13050 OPUNC03G16760
OPUNC08G07760 EPlOPUG00000003663 OPUNC02G00390 EPlOPUG00000003715 OPUNC12G15700 OPUNC12G10680 OPUNC01G44270 OPUNC10G11180 OPUNC11G15990 EPlOPUG00000000531 OPUNC05G04290 OPUNC01G27600 OPUNC01G40330 EPlOPUG00000001231 OPUNC04G00810 OPUNC06G24460 OPUNC03G38820 OPUNC09G07550 OPUNC01G44630 OPUNC01G39650 OPUNC07G06260 OPUNC01G05650 OPUNC12G11140 OPUNC03G00290 OPUNC06G01810
OPUNC01G11580 OPUNC08G12860 OPUNC01G38040 OPUNC10G05190 OPUNC02G18630 OPUNC05G03650 OPUNC06G00020 OPUNC06G24980 EPlOPUG00000001416 OPUNC08G16230 OPUNC04G05440 OPUNC04G11860 OPUNC05G17270 OPUNC08G21720 OPUNC12G16340 OPUNC11G11200 EPlOPUG00000003832 OPUNC08G02490 OPUNC07G15030 OPUNC02G35270 OPUNC02G04430 OPUNC08G18380 OPUNC12G13560 OPUNC05G10640 OPUNC04G17420
OPUNC02G13960 OPUNC03G25320 OPUNC05G12820 OPUNC08G15190 OPUNC03G34210 OPUNC12G05910 OPUNC04G00720 OPUNC07G00230 OPUNC09G07760 OPUNC08G12640 EPlOPUG00000001902 OPUNC07G20340 OPUNC03G11020 OPUNC02G32190 OPUNC02G00060 OPUNC09G18010 OPUNC02G20190 OPUNC09G12200 OPUNC01G39500 OPUNC10G05350 OPUNC10G14190 EPlOPUG00000000540 OPUNC03G16900 OPUNC05G07140 OPUNC09G11480
OPUNC11G16270 OPUNC12G01180 OPUNC09G05490 EPlOPUG00000003994 OPUNC06G09110 OPUNC03G15030 EPlOPUG00000003390 OPUNC05G01360 OPUNC05G14450 OPUNC06G07880 OPUNC04G18810 OPUNC07G05960 OPUNC05G03440 OPUNC03G18880 OPUNC08G14160 OPUNC12G15560 OPUNC06G11150 OPUNC09G12020 OPUNC04G20770 OPUNC02G11400 OPUNC11G00320 OPUNC01G14080 OPUNC02G05240 EPlOPUG00000004948 OPUNC01G24910
OPUNC04G21070 OPUNC03G00590 OPUNC09G11810 OPUNC05G23360 OPUNC12G06670 OPUNC03G35040 OPUNC01G31290 OPUNC08G04370 OPUNC12G10230 OPUNC04G22920 OPUNC04G00400 OPUNC01G16170 OPUNC10G01240 OPUNC03G24380 OPUNC02G21330 OPUNC02G00300 OPUNC05G16810 OPUNC05G01640 OPUNC07G17290 OPUNC02G35330 OPUNC06G23240 OPUNC10G03150 EPlOPUG00000000299 OPUNC06G15890 OPUNC11G14790
OPUNC11G02990 EPlOPUG00000004531 OPUNC11G15280 OPUNC03G26740 OPUNC04G05210 OPUNC04G00430 OPUNC03G20490 OPUNC04G21320 OPUNC02G04740 OPUNC04G04610 OPUNC02G32900 OPUNC08G03340 OPUNC02G33830 OPUNC07G00480 OPUNC06G01620 OPUNC02G33490 OPUNC02G15820 OPUNC11G05550 OPUNC08G03270 OPUNC10G00640 OPUNC02G02110 OPUNC01G10750 OPUNC09G00160 OPUNC05G07310 OPUNC09G10690
OPUNC12G02100 OPUNC09G18690 OPUNC12G13980 OPUNC05G07450 OPUNC06G01480 OPUNC04G09530 OPUNC03G09650 OPUNC11G12540 OPUNC12G08480 OPUNC10G06910 OPUNC02G12210 OPUNC05G09550 OPUNC10G00460 OPUNC03G03160 OPUNC10G06270 OPUNC11G17170 OPUNC06G20850 OPUNC05G18150 OPUNC12G18320 OPUNC06G00280 OPUNC07G22290 OPUNC02G30810 OPUNC01G44530 OPUNC01G39450 OPUNC12G17070
OPUNC01G00840 OPUNC12G17570 OPUNC04G22410 OPUNC03G38590 OPUNC01G23400 EPlOPUG00000003974 OPUNC12G17500 OPUNC02G09250 OPUNC05G10010 OPUNC02G17410 EPlOPUG00000000665 OPUNC09G03760 OPUNC01G06420 OPUNC10G05230 OPUNC03G19440 OPUNC05G01240 OPUNC01G19480 EPlOPUG00000002537 OPUNC02G10530 OPUNC01G01710 OPUNC02G14420 OPUNC05G05070 OPUNC06G23850 EPlOPUG00000002246 OPUNC08G12000
OPUNC11G12690 OPUNC03G23310 OPUNC05G02030 OPUNC03G01030 OPUNC10G14690 OPUNC07G12360 OPUNC05G13780 OPUNC01G37660 OPUNC02G14520 OPUNC11G08770 OPUNC01G32860 OPUNC08G09590 OPUNC02G33930 OPUNC05G11900 OPUNC03G29270 OPUNC05G07730 OPUNC10G07830 OPUNC10G10610 OPUNC07G03300 OPUNC06G08740 OPUNC10G11850 OPUNC05G11230 OPUNC01G05500 EPlOPUG00000001163 OPUNC02G01320
OPUNC05G03590 OPUNC01G20560 OPUNC04G18510 OPUNC05G19600 OPUNC01G16640 OPUNC08G03090 EPlOPUG00000004072 OPUNC12G13140 OPUNC06G18970 OPUNC01G20690 OPUNC07G21030 OPUNC03G22620 OPUNC07G12530 OPUNC06G03230 OPUNC07G25720 OPUNC01G21070 OPUNC04G01210 OPUNC08G01810 OPUNC11G03600 OPUNC04G08250 OPUNC01G31350 OPUNC07G08410 OPUNC06G06970 OPUNC09G02780 OPUNC08G09600
OPUNC04G03400 OPUNC08G19460 OPUNC01G35840 OPUNC01G43460 EPlOPUG00000004758 OPUNC02G23210 OPUNC08G00440 EPlOPUG00000002360 EPlOPUG00000002410 EPlOPUG00000001970 OPUNC02G19700 OPUNC05G01660 OPUNC03G18380 OPUNC01G44400 OPUNC03G29300 OPUNC03G23910 OPUNC07G19040 OPUNC05G20270 OPUNC07G05130 OPUNC09G07450 OPUNC12G03240 OPUNC06G10870 OPUNC06G15000 OPUNC03G04470 OPUNC07G17580
OPUNC04G24470 OPUNC11G03700 OPUNC08G02760 OPUNC07G08760 OPUNC12G16900 OPUNC08G05650 OPUNC07G03330 OPUNC03G04130 OPUNC01G10380 OPUNC10G10180 OPUNC08G14920 OPUNC06G22830 OPUNC11G04240 OPUNC02G35510 OPUNC02G14620 EPlOPUG00000003389 OPUNC02G21490 OPUNC07G25150 EPlOPUG00000002191 OPUNC11G18960 OPUNC06G11520 OPUNC03G17040 OPUNC05G17740 OPUNC05G02170 OPUNC07G22150
OPUNC11G14090 OPUNC08G15420 OPUNC04G10010 EPlOPUG00000004107 OPUNC11G08200 OPUNC01G41570 OPUNC12G05200 OPUNC04G03240 OPUNC04G28400 OPUNC12G06600 OPUNC01G19650 OPUNC05G24050 OPUNC10G15680 OPUNC02G21900 OPUNC09G12470 OPUNC11G19400 OPUNC12G15010 OPUNC11G20150 OPUNC04G27950 EPlOPUG00000003002 EPlOPUG00000003043 OPUNC06G01440 OPUNC06G06600 OPUNC04G08130 OPUNC01G11340
OPUNC05G12150 OPUNC10G05820 EPlOPUG00000003657 OPUNC06G12540 OPUNC02G27870 OPUNC07G14190 OPUNC07G11800 OPUNC11G09180 OPUNC03G22090 OPUNC02G35080 OPUNC02G05580 EPlOPUG00000001652 OPUNC10G07880 EPlOPUG00000001383 OPUNC10G04800 OPUNC11G10990 OPUNC09G05470 OPUNC02G29000 OPUNC10G06920 OPUNC07G03620 OPUNC12G11090 OPUNC01G12190 OPUNC04G09320 OPUNC08G11950 EPlOPUG00000004266
OPUNC11G13870 OPUNC09G10840 OPUNC12G05210 OPUNC02G24930 EPlOPUG00000004837 OPUNC04G28200 OPUNC01G02040 OPUNC12G06210 OPUNC12G15380 OPUNC03G13470 EPlOPUG00000001877 OPUNC04G16860 OPUNC08G11740 OPUNC09G04250 EPlOPUG00000001218 OPUNC12G12890 EPlOPUG00000001961 OPUNC07G08500 OPUNC02G27660 OPUNC03G24720 OPUNC06G00310 OPUNC02G27570 OPUNC05G25290 OPUNC03G03470 OPUNC02G19940
OPUNC05G19090 OPUNC08G18280 OPUNC02G05420 OPUNC02G35060 OPUNC04G01360 OPUNC05G23400 OPUNC04G13770 OPUNC08G09980 OPUNC11G03360 OPUNC05G05870 OPUNC12G10750 OPUNC07G10920 OPUNC06G02210 OPUNC03G32900 OPUNC01G19990 OPUNC05G08560 OPUNC03G31830 OPUNC08G02400 OPUNC05G05120 OPUNC11G12720 OPUNC10G14290 OPUNC02G24620 OPUNC02G00420 OPUNC01G08120 OPUNC04G03530
OPUNC11G18300 OPUNC11G02930 OPUNC03G11600 EPlOPUG00000002266 OPUNC01G41620 OPUNC10G13120 EPlOPUG00000000139 EPlOPUG00000003039 EPlOPUG00000004269 OPUNC10G13590 OPUNC01G10260 EPlOPUG00000004232 OPUNC11G15840 OPUNC04G27640 OPUNC10G06080 OPUNC08G14970 OPUNC11G07840 OPUNC01G02120 OPUNC06G03310 OPUNC07G13010 OPUNC06G12470 OPUNC03G10510 OPUNC06G17390 OPUNC03G24230 OPUNC01G27140
OPUNC12G16560 OPUNC06G16990 OPUNC06G18860 OPUNC08G04320 OPUNC04G00520 OPUNC10G06610 OPUNC09G18750 OPUNC04G05370 OPUNC05G00290 OPUNC05G12700 OPUNC12G01000 EPlOPUG00000003908 OPUNC07G08650 OPUNC09G16720 OPUNC01G28090 OPUNC08G22040 OPUNC02G18240 OPUNC08G16450 OPUNC06G22080 OPUNC05G12330 KATNA1 OPUNC02G01300 EPlOPUG00000002518 OPUNC08G11590 OPUNC11G11150
EPlOPUG00000000355 OPUNC11G00980 OPUNC01G37800 OPUNC12G16950 EPlOPUG00000003728 OPUNC11G10620 OPUNC10G14930 OPUNC01G44210 OPUNC08G11720 OPUNC01G42320 OPUNC03G00680 OPUNC02G20980 OPUNC12G02720 OPUNC08G06230 OPUNC05G02250 OPUNC03G31960 OPUNC11G18070 EPlOPUG00000003485 OPUNC02G08630 OPUNC11G18220 OPUNC07G21640 OPUNC02G09480 OPUNC09G01740 OPUNC02G01330 OPUNC03G35140
OPUNC07G20280 OPUNC03G32910 OPUNC12G15990 OPUNC02G33310 OPUNC07G07240 OPUNC08G05940 OPUNC08G03150 EPlOPUG00000002406 OPUNC06G25620 OPUNC04G16150 OPUNC01G44730 OPUNC03G02890 OPUNC10G07240 EPlOPUG00000003890 OPUNC01G09640 OPUNC08G15940 OPUNC12G00920 OPUNC07G00100 OPUNC02G00810 OPUNC06G15470 OPUNC04G25150 OPUNC12G10950 OPUNC08G00170 OPUNC01G20430 OPUNC02G35540
OPUNC08G02630 OPUNC06G10450 EPlOPUG00000001601 OPUNC12G07030 OPUNC01G16050 OPUNC02G02600 OPUNC01G24680 OPUNC12G06750 OPUNC08G03500 OPUNC05G23380 EPlOPUG00000003639 EPlOPUG00000001564 OPUNC01G01410 OPUNC03G12240 OPUNC03G14750 EPlOPUG00000003484 OPUNC05G14500 OPUNC04G24680 OPUNC06G04200 OPUNC12G06850 OPUNC12G16420 OPUNC04G18790 OPUNC11G16210 OPUNC03G23980 OPUNC02G28290
OPUNC08G05790 OPUNC07G12050 OPUNC08G10600 OPUNC03G25470 EPlOPUG00000000453 OPUNC12G17060 OPUNC08G07870 OPUNC07G17670 OPUNC02G08100 OPUNC12G05490 OPUNC07G21770 OPUNC04G09250 OPUNC04G08640 OPUNC01G20920 OPUNC10G15560 OPUNC01G13520 OPUNC07G17070 OPUNC03G34630 OPUNC09G05180 EPlOPUG00000004085 EPlOPUG00000000092 OPUNC08G20460 OPUNC08G11770 OPUNC02G33680 OPUNC02G00880
OPUNC03G06210 OPUNC02G27020 OPUNC01G25880 OPUNC07G11820 OPUNC07G21690 OPUNC01G38310 OPUNC05G04790 OPUNC12G10590 OPUNC02G32000 OPUNC07G12950 OPUNC08G11750 OPUNC05G15550 OPUNC06G25780 OPUNC11G03490 OPUNC03G17120 EPlOPUG00000005195 OPUNC02G14530 OPUNC08G18120 OPUNC12G17790 OPUNC04G06560 OPUNC03G01180 OPUNC05G06750 OPUNC07G22470 OPUNC03G13150 OPUNC05G06600
OPUNC01G07580 OPUNC02G10780 EPlOPUG00000000009 OPUNC03G18390 OPUNC03G34100 OPUNC01G43250 OPUNC01G21800 OPUNC08G19860 OPUNC06G10650 OPUNC07G03390 OPUNC07G21200 OPUNC05G03780 OPUNC04G07150 OPUNC02G03610 EPlOPUG00000002519 OPUNC06G04380 OPUNC09G04130 OPUNC06G10360 OPUNC01G10760 OPUNC12G17540 OPUNC01G26630 OPUNC02G03030 OPUNC03G17440 OPUNC04G00760 OPUNC10G05920
OPUNC01G17960 OPUNC11G11720 OPUNC05G11120 OPUNC01G23710 OPUNC11G16020 OPUNC06G25420 OPUNC01G18740 OPUNC02G11050 OPUNC05G11590 OPUNC07G19660 OPUNC01G44860 EPlOPUG00000004090 OPUNC04G17350 EPlOPUG00000003904 OPUNC08G01520 EPlOPUG00000003901 OPUNC10G04530 OPUNC01G23260 EPlOPUG00000004534 EPlOPUG00000000790 OPUNC02G30050 OPUNC05G05730 OPUNC03G00260 OPUNC01G00230 EPlOPUG00000004104
EPlOPUG00000004562 OPUNC01G06140 OPUNC07G11690 OPUNC10G01270 OPUNC01G35720 OPUNC07G13870 EPlOPUG00000003303 OPUNC09G15910 OPUNC11G01490 OPUNC03G00310 OPUNC01G24120 OPUNC11G17210 OPUNC11G02540 OPUNC03G14810 OPUNC01G36480 OPUNC01G24900 OPUNC05G17830 OPUNC03G23680 OPUNC09G02520 OPUNC12G14810 OPUNC10G08740 OPUNC04G07000 OPUNC08G13680 OPUNC02G15680 OPUNC11G03890
OPUNC03G25290 OPUNC11G11500 OPUNC01G27420 OPUNC03G30530 OPUNC07G21720 OPUNC10G17720 OPUNC02G02450 OPUNC09G06230 OPUNC08G16800 OPUNC01G19680 OPUNC05G04870 OPUNC01G12310 OPUNC11G14530 OPUNC01G30950 OPUNC01G40070 OPUNC01G02300 OPUNC03G28680 OPUNC11G16740 OPUNC03G28580 EPlOPUG00000000640 OPUNC03G21600 OPUNC04G10340 EPlOPUG00000002547 OPUNC04G26230 OPUNC01G17820
EPlOPUG00000004813 OPUNC01G24350 OPUNC11G14520 OPUNC02G15220 OPUNC05G02740 OPUNC04G23860 OPUNC05G07360 OPUNC09G14640 OPUNC03G24870 OPUNC03G19850 OPUNC09G03250 OPUNC03G35330 OPUNC11G15230 OPUNC11G09280 OPUNC08G00760 OPUNC10G16140 OPUNC04G20370 OPUNC09G08060 OPUNC05G05400 EPlOPUG00000004310 OPUNC03G26230 OPUNC02G14200 OPUNC08G18460 OPUNC02G02470 EPlOPUG00000000082
OPUNC03G35890 OPUNC11G13690 OPUNC08G19140 OPUNC03G33640 OPUNC01G35210 OPUNC10G01420 OPUNC01G05610 OPUNC01G20280 OPUNC07G02480 OPUNC03G38860 OPUNC08G20120 OPUNC06G22470 OPUNC08G21980 OPUNC10G03020 OPUNC05G02390 OPUNC11G16090 OPUNC06G02740 OPUNC09G16000 EPlOPUG00000000588 OPUNC03G35280 OPUNC07G08320 OPUNC04G01330 OPUNC10G11550 OPUNC08G17890 OPUNC03G30140
OPUNC12G00200 OPUNC04G04030 OPUNC09G10450 OPUNC02G07560 OPUNC11G14120 OPUNC09G17510 OPUNC04G19310 OPUNC07G07310 EPlOPUG00000004084 OPUNC05G01350 OPUNC02G34730 OPUNC11G17000 OPUNC09G17020 OPUNC04G10940 OPUNC06G17590 OPUNC11G03550 OPUNC08G18640 EPlOPUG00000004032 OPUNC06G15960 OPUNC05G15800 OPUNC07G08850 OPUNC10G06950 OPUNC04G08530 OPUNC11G12660 OPUNC08G02610
OPUNC06G09020 OPUNC09G02590 OPUNC11G09920 OPUNC08G09790 EPlOPUG00000004036 OPUNC06G14640 OPUNC03G36000 OPUNC09G07580 OPUNC09G11720 OPUNC04G12220 OPUNC05G00190 OPUNC04G02250 OPUNC01G40050 EPlOPUG00000003975 OPUNC06G20500 OPUNC04G06600 EPlOPUG00000003759 OPUNC03G18200 OPUNC07G25700 OPUNC12G13770 OPUNC12G00150 OPUNC03G32470 OPUNC03G35570 OPUNC10G03440 OPUNC11G00270
OPUNC10G03600 OPUNC01G09480 EPlOPUG00000000820 OPUNC05G04080 OPUNC09G17810 OPUNC07G05460 OPUNC07G10490 OPUNC03G20880 OPUNC03G37950 OPUNC10G10550 OPUNC11G04630 OPUNC02G27900 OPUNC01G41670 OPUNC10G04120 OPUNC01G43580 OPUNC07G03370 OPUNC10G09570 OPUNC07G17320 OPUNC07G02470 OPUNC08G04820 OPUNC04G21420 OPUNC11G11460 OPUNC11G06480 OPUNC02G01610 OPUNC02G34400
OPUNC02G00770 OPUNC09G10790 OPUNC04G11000 OPUNC09G05830 OPUNC03G24170 OPUNC11G17950 EPlOPUG00000003664 OPUNC10G11540 OPUNC07G05850 OPUNC08G11080 OPUNC06G01400 OPUNC12G00140 OPUNC05G24110 OPUNC12G00810 OPUNC05G04040 OPUNC10G13140 OPUNC05G03800 OPUNC09G15680 OPUNC01G21730 OPUNC02G20580 P15 OPUNC02G08820 OPUNC02G03910 OPUNC10G16340 OPUNC06G18290
OPUNC01G44480 OPUNC11G13230 EPlOPUG00000004768 OPUNC08G04810 OPUNC06G02670 OPUNC04G00120 OPUNC05G20300 OPUNC07G05890 OPUNC08G15550 EPlOPUG00000002126 OPUNC02G11760 OPUNC06G00900 OPUNC05G06820 EPlOPUG00000002514 EPlOPUG00000003624 OPUNC05G05820 EPlOPUG00000001631 OPUNC04G25880 OPUNC11G07830 OPUNC05G25250 OPUNC06G00490 OPUNC09G08940 OPUNC05G10590 OPUNC08G04350 OPUNC02G27540
OPUNC08G11680 OPUNC06G22170 OPUNC07G21870 OPUNC08G10510 OPUNC12G04340 OPUNC02G17460 OPUNC02G10950 OPUNC05G20710 OPUNC05G13250 OPUNC04G16300 OPUNC10G17540 OPUNC01G20030 OPUNC02G33160 OPUNC07G22940 OPUNC01G16480 OPUNC01G11110 OPUNC05G07390 OPUNC01G11880 OPUNC11G18500 EPlOPUG00000005102 OPUNC06G09010 OPUNC11G01610 OPUNC02G35200 OPUNC01G13810 OPUNC11G01360
OPUNC02G15360 OPUNC05G04560 OPUNC04G00650 OPUNC07G02390 OPUNC05G04590 EPlOPUG00000001993 OPUNC08G10440 OPUNC08G00310 OPUNC02G16410 OPUNC09G18350 OPUNC02G01820 EPlOPUG00000001109 OPUNC01G08070 OPUNC03G19750 OPUNC12G10190 OPUNC08G07450 OPUNC02G23340 OPUNC04G18880 OPUNC05G21010 OPUNC12G06770 OPUNC03G00380 OPUNC08G04550 OPUNC02G00370 OPUNC09G12390 OPUNC06G17480
OPUNC07G01610 OPUNC05G00540 EPlOPUG00000002119 OPUNC03G22140 OPUNC08G11260 OPUNC06G06230 OPUNC03G03750 OPUNC08G16590 OPUNC11G05270 OPUNC11G12890 OPUNC08G00240 OPUNC08G21680 OPUNC11G18410 OPUNC11G03200 OPUNC05G13790 OPUNC06G02660 OPUNC07G05610 OPUNC04G09060 OPUNC06G00450 OPUNC05G14010 OPUNC07G13820 OPUNC01G16710 OPUNC08G00360 OPUNC04G15570 OPUNC02G23670
OPUNC02G01050 OPUNC08G19580 OPUNC02G26360 OPUNC02G06400 OPUNC05G05410 OPUNC11G02150 OPUNC07G22400 OPUNC09G16660 OPUNC01G05940 OPUNC07G21900 OPUNC02G04360 OPUNC01G40460 OPUNC12G03710 OPUNC04G26500 OPUNC05G10700 EPlOPUG00000000493 OPUNC07G03750 EPlOPUG00000000428 OPUNC03G33770 OPUNC12G00300 OPUNC03G19020 OPUNC02G02350 OPUNC03G10450 OPUNC09G09460 OPUNC03G10540
OPUNC03G18040 OPUNC06G22190 OPUNC05G02440 OPUNC11G01410 OPUNC01G28580 OPUNC05G23290 OPUNC08G09550 OPUNC01G43160 EPlOPUG00000002192 OPUNC10G18130 OPUNC06G25560 OPUNC10G10480 OPUNC01G23750 OPUNC11G05480 OPUNC12G14860 EPlOPUG00000003374 OPUNC01G33270 OPUNC04G27180 OPUNC02G10000 OPUNC12G05480 OPUNC11G15330 OPUNC02G03020 OPUNC02G35040 OPUNC08G12670 OPUNC02G04630
OPUNC09G14310 OPUNC01G28980 OPUNC06G05080 OPUNC01G01500 OPUNC07G23100 OPUNC07G00980 EPlOPUG00000002104 OPUNC11G15170 OPUNC07G10660 OPUNC03G24740 EPlOPUG00000001527 OPUNC02G14640 OPUNC06G24520 OPUNC03G25640 EPlOPUG00000000479 OPUNC08G12920 OPUNC01G01670 OPUNC08G00930 OPUNC04G01310 OPUNC09G17730 OPUNC10G13510 OPUNC12G00280 OPUNC04G11340 OPUNC02G04900 OPUNC06G10590
OPUNC03G07740 OPUNC08G12630 OPUNC04G19550 OPUNC12G11010 OP_Ba0021N11.28 OPUNC07G03150 OPUNC03G25420 OPUNC03G21860 OPUNC08G01670 OPUNC06G06650 OPUNC01G37290 OPUNC01G33520 OPUNC06G24060 OPUNC02G10520 OPUNC02G08580 OPUNC10G15440 OPUNC09G08840 OPUNC08G15460 OPUNC08G14540 OPUNC06G16660 OPUNC07G05650 OPUNC08G05180 OPUNC12G03820 OPUNC06G00140 EPlOPUG00000000187
OPUNC01G16940 OPUNC09G07090 EPlOPUG00000002791 OPUNC01G19430 OPUNC01G00300 OPUNC10G16910 OPUNC03G17460 OPUNC07G06940 OPUNC01G14120 OPUNC12G11920 OPUNC03G28790 OPUNC10G15470 OPUNC05G03210 OPUNC03G04290 OPUNC05G18330 EPlOPUG00000000131 OPUNC01G41360 OPUNC04G09930 OPUNC05G01140 OPUNC05G11260 OPUNC02G32850 OPUNC02G21630 OPUNC12G06150 OPUNC07G05060 OPUNC02G17570
OPUNC01G14670 OPUNC06G01570 OPUNC01G33650 OPUNC06G25580 OPUNC03G28330 OPUNC01G06390 OPUNC02G34780 OPUNC08G08420 OPUNC03G26980 OPUNC12G08310 OPUNC02G16230 OPUNC06G11540 OPUNC08G14000 OPUNC05G22070 OPUNC06G15480 OPUNC10G10020 OPUNC12G02800 EPlOPUG00000003531 OPUNC06G24250 OPUNC05G24730 OPUNC11G06180 OPUNC03G28020 OPUNC04G22760 OPUNC01G07810 EPlOPUG00000001689
OPUNC09G06120 OPUNC10G16390 OPUNC04G09020 OPUNC02G12220 OPUNC08G22010 OPUNC01G00220 OPUNC07G25740 OPUNC07G02340 OPUNC06G13180 OPUNC01G42160 OPUNC08G10640 OPUNC01G08880 OPUNC12G17100 OPUNC08G15990 OPUNC06G16960 OPUNC07G15890 OPUNC12G16430 OPUNC07G00740 OPUNC05G24830 OPUNC03G07760 OPUNC08G21860 OPUNC09G16150 OPUNC03G35070 OPUNC02G02650 OPUNC09G09220
OPUNC07G25820 OPUNC02G01670 OPUNC03G32840 OPUNC02G34320 OPUNC08G06860 OPUNC05G21480 OPUNC03G38980 OPUNC11G06720 OPUNC02G33670 OPUNC01G12200 OPUNC09G05930 OPUNC05G05260 OPUNC02G25990 OPUNC04G13380 OPUNC01G11740 OPUNC05G05660 OPUNC01G35530 OPUNC11G00610 OPUNC06G02950 OPUNC04G03390 OPUNC02G11220 OPUNC02G34970 OPUNC01G37010 OPUNC02G19160 OPUNC06G20680
OPUNC12G18550 OPUNC12G14770 OPUNC05G22030 OPUNC05G20310 OPUNC01G02630 OPUNC09G14230 OPUNC01G39480 EPlOPUG00000001837 OPUNC05G10780 OPUNC03G10430 OPUNC08G10450 OPUNC07G03350 OPUNC11G04550 OPUNC09G09300 OPUNC02G18300 OPUNC03G09740 RBCS OPUNC04G04540 OPUNC03G20050 OPUNC06G01150 OPUNC07G21400 EPlOPUG00000001550 OPUNC06G24730 OPUNC01G06430 OPUNC09G07780
OPUNC01G04210 OPUNC02G05230 OPUNC02G00380 OPUNC06G10610 OPUNC02G30940 OPUNC02G12110 OPUNC03G15430 OPUNC07G13000 OPUNC09G04240 OPUNC06G20050 OPUNC02G32910 OPUNC06G05870 OPUNC11G01340 OPUNC01G19670 OPUNC10G15290 OPUNC10G00320 OPUNC07G09750 OPUNC07G23010 OPUNC01G19450 OPUNC06G22340 OPUNC08G20060 EPlOPUG00000003526 OPUNC06G00550 OPUNC12G03740 EPlOPUG00000003757
OPUNC10G11900 OPUNC01G14470 OPUNC11G06740 OPUNC02G32390 OPUNC03G28220 OPUNC05G09820 OPUNC10G16210 OPUNC11G14560 OPUNC01G04000 OPUNC05G21430 OPUNC01G17150 OPUNC03G18170 OPUNC07G23450 OPUNC11G17590 OPUNC10G05870 OPUNC05G03750 OPUNC10G16690 OPUNC06G20910 OPUNC11G14050 OPUNC04G24080 OPUNC01G28520 OPUNC06G02460 EPlOPUG00000004094 OPUNC07G23020 OPUNC03G05780
OPUNC11G06580 OPUNC01G43910 EPlOPUG00000004407 OPUNC06G03480 OPUNC06G25840 EPlOPUG00000004835 OPUNC04G03670 OPUNC07G19340 OPUNC04G23080 OPUNC01G06570 OPUNC01G35110 OPUNC02G29300 OPUNC04G02190 EPlOPUG00000003903 OPUNC12G17930 OPUNC09G04530 OPUNC11G00130 OPUNC04G09160 OPUNC02G05220 OPUNC11G16230 OPUNC12G05970 OPUNC01G03770 OPUNC06G11180 OPUNC11G03230 OPUNC08G02320
OPUNC01G36830 OPUNC03G01020 OPUNC04G07510 OPUNC05G07800 EPlOPUG00000000048 EPlOPUG00000002230 OPUNC11G14030 OPUNC03G29200 EPlOPUG00000005181 OPUNC07G03260 OPUNC03G17160 OPUNC08G19330 OPUNC03G01080 OPUNC08G20720 OPUNC10G16200 EPlOPUG00000004792 OPUNC07G05740 OPUNC11G18120 OPUNC01G43000 EPlOPUG00000001140 OPUNC06G21320 OPUNC03G24020 OPUNC03G14240 OPUNC05G01260 OPUNC03G04530
OPUNC02G13360 OPUNC10G00770 OPUNC12G13970 OPUNC01G42720 OPUNC07G00020 OPUNC02G10400 OPUNC05G00870 OPUNC03G36390 OPUNC03G37430 OPUNC08G04060 OPUNC08G01510 OPUNC07G07730 OPUNC02G11740 OPUNC05G01170 OPUNC12G17810 OPUNC10G08380 OPUNC01G32820 EPlOPUG00000003989 OPUNC11G04810 EPlOPUG00000002813 OPUNC06G04560 OPUNC01G22650 OPUNC01G05020 OPUNC08G13100 OPUNC01G04990
OPUNC05G08090 OPUNC07G15640 EPlOPUG00000000577 OPUNC03G34730 OPUNC08G07070 OPUNC06G09630 OPUNC10G10190 OPUNC08G01480 OPUNC04G01660 OPUNC02G01230 OPUNC02G27560 OPUNC11G01450 OPUNC02G24590 OPUNC03G22190 EPlOPUG00000000605 OPUNC09G14830 OPUNC04G00770 OPUNC04G23980 OPUNC03G16520 OPUNC01G35480 OPUNC10G03560 EPlOPUG00000003588 OPUNC01G32870 OPUNC12G11150 OPUNC07G21740
OPUNC02G02860 OPUNC01G09430 OPUNC01G38570 OPUNC11G05040 OPUNC04G27740 OPUNC10G00240 OPUNC08G03820 EPlOPUG00000001491 OPUNC03G34300 OPUNC01G06990 OPUNC03G27770 EPlOPUG00000001334 OPUNC12G14350 OPUNC01G10680 OPUNC03G13490 OPUNC01G06240 OPUNC09G07460 OPUNC12G10860 OPUNC07G23870 OPUNC06G07370 OPUNC02G12730 OPUNC05G00360 OPUNC08G04290 OPUNC11G06890 OPUNC09G05620
OPUNC11G20140 OPUNC09G04590 EPlOPUG00000003988 OPUNC05G24100 OPUNC07G13840 EPlOPUG00000001141 OPUNC03G09180 OPUNC03G23350 OPUNC01G43230 OPUNC08G18850 OPUNC02G21130 OPUNC03G34090 OPUNC11G05860 EPlOPUG00000003723 OPUNC11G17940 OPUNC05G04330 OPUNC03G15310 OPUNC01G12420 OPUNC02G27650 OPUNC10G17260 OPUNC05G10480 OPUNC06G00090 OPUNC03G04140 OPUNC05G02690 OPUNC02G05270
OPUNC03G11780 EPlOPUG00000002407 OPUNC01G34940 OPUNC07G06160 OPUNC06G24110 OPUNC04G15510 OPUNC03G17020 EPlOPUG00000003468 OPUNC06G07510 OPUNC02G15320 OPUNC02G16040 OPUNC01G01370 OPUNC03G00460 OPUNC09G01890 OPUNC10G00340 OPUNC08G01870 OPUNC11G18130 OPUNC06G11240 OPUNC04G06740 OPUNC01G43980 OPUNC04G16000 OPUNC07G17900 OPUNC07G01660 OPUNC09G03020 OPUNC10G10290
OPUNC03G14850 OPUNC05G24040 EPlOPUG00000001813 EPlOPUG00000000338 OPUNC09G10150 OPUNC03G16930 OPUNC03G34820 OPUNC09G02720 OPUNC05G03570 OPUNC05G25590 OPUNC01G28000 OPUNC10G17420 OPUNC02G27030 OPUNC07G21850 OPUNC11G02680 OPUNC07G08420 OPUNC01G15220 OPUNC11G02250 OPUNC09G06000 OPUNC12G07690 OPUNC03G18340 OPUNC02G27330 OPUNC07G10610 OPUNC01G32100 OPUNC05G09890
OPUNC06G24660 OPUNC07G13770 OPUNC08G07510 OPUNC12G05400 OPUNC03G32890 OPUNC07G00870 OPUNC11G07920 OPUNC11G03670 OPUNC04G07140 OPUNC01G26150 OPUNC01G36950 OPUNC11G11670 EPlOPUG00000002389 OPUNC04G13440 OPUNC07G03470 OPUNC01G18430 OPUNC07G25290 EPlOPUG00000001968 OPUNC09G05270 OPUNC07G12710 OPUNC01G40550 OPUNC03G34850 OPUNC03G05860 OPUNC07G17120 OPUNC01G42000
OPUNC07G23710 OPUNC11G11950 OPUNC06G24360 EPlOPUG00000003510 OPUNC06G17800 OPUNC09G06050 OPUNC10G06050 OPUNC11G13290 OPUNC01G42890 OPUNC03G28910 EPlOPUG00000003284 EPlOPUG00000002359 OPUNC10G09660 OPUNC04G13280 OPUNC06G16430 OPUNC04G17520 OPUNC12G01500 OPUNC11G09760 OPUNC07G19510 OPUNC06G04810 OPUNC01G30780 OPUNC01G04220 OPUNC07G01250 OPUNC12G18080 OPUNC01G33750
OPUNC03G17090 PU11 OPUNC07G07930 EPlOPUG00000004574 OPUNC02G35300 OPUNC03G07650 OPUNC03G36580 OPUNC10G17810 OPUNC01G39730 OPUNC02G08350 OPUNC01G40110 OPUNC04G14680 OPUNC04G01010 OPUNC03G12910 OPUNC01G37390 OPUNC06G18990 OPUNC03G31250 EPlOPUG00000003734 OPUNC11G00120 OPUNC01G11650 OPUNC01G13270 OPUNC11G00730 OPUNC09G08730 OPUNC01G37940 OPUNC02G09890
OPUNC03G16430 OPUNC05G05240 OPUNC06G15660 EPlOPUG00000001937 OPUNC08G06910 OPUNC11G19480 EPlOPUG00000000348 OPUNC12G17600 OPUNC07G15930 OPUNC09G03360 OPUNC01G44490 OPUNC04G27830 EPlOPUG00000001751 OPUNC02G19930 OPUNC01G04730 OPUNC12G01010 OPUNC07G22640 OPUNC04G16270 OPUNC08G21300 OPUNC03G29810 OPUNC08G08370 EPlOPUG00000002276 EPlOPUG00000003822 OPUNC07G21660 OPUNC02G10500
OPUNC03G15400 OPUNC11G06520 OPUNC01G38810 OPUNC06G01730 OPUNC07G16120 OPUNC08G21990 OPUNC08G17060 OPUNC09G12250 OPUNC09G07970 OPUNC06G00260 OPUNC02G14070 OPUNC05G18830 OPUNC12G05990 EPlOPUG00000000659 OPUNC02G03300 OPUNC03G20160 OPUNC03G00640 OPUNC01G01060 OPUNC03G17490 EPlOPUG00000000660 OPUNC04G08480 OPUNC09G11170 OPUNC10G08830 OPUNC11G17520 OPUNC07G07490
OPUNC04G21190 OPUNC10G06140 EPlOPUG00000002648 OPUNC09G04360 OPUNC04G22300 OPUNC12G14700 OPUNC03G32660 EPlOPUG00000003041 OPUNC06G08620 OPUNC06G06120 OPUNC04G12060 OPUNC04G02260 OPUNC06G12880 EPlOPUG00000000525 OPUNC04G22670 OPUNC04G16840 OPUNC02G12450 OPUNC06G17370 OPUNC07G19850 OPUNC08G04000 OPUNC03G29370 OPUNC09G08030 OPUNC01G39920 OPUNC10G16830 OPUNC04G24370
EPlOPUG00000002882 OPUNC05G04400 OPUNC01G20160 OPUNC11G06030 OPUNC02G10900 OPUNC04G22800 OPUNC05G20700 OPUNC03G12060 OPUNC07G16640 EPlOPUG00000000008 OPUNC04G06880 OPUNC08G10370 OPUNC02G11820 OPUNC11G10610 OPUNC04G00830 OPUNC11G02040 OPUNC01G29460 OPUNC07G00660 EPlOPUG00000004422 OPUNC05G05040 OPUNC12G05640 OPUNC01G26510 OPUNC02G14060 OPUNC04G13390 OPUNC11G03210
OPUNC03G30450 EPlOPUG00000003491 OPUNC12G15650 OPUNC09G08760 OPUNC03G37080 OPUNC01G32640 OPUNC12G02860 OPUNC07G13400 OPUNC06G03440 OPUNC08G17860 OPUNC06G18980 OPUNC10G05740 EPlOPUG00000002571 OPUNC11G07170 OPUNC01G43040 OPUNC09G12410 OPUNC03G34200 OPUNC06G07670 OPUNC04G20260 OPUNC02G09340 EPlOPUG00000003977 OPUNC03G20410 OPUNC01G11560 OPUNC05G17570 OPUNC04G16210
OPUNC05G06030 OPUNC02G05370 OPUNC09G12060 OPUNC09G15140 OPUNC07G00370 OPUNC11G15570 OPUNC11G07780 OPUNC10G11840 OPUNC07G06950 OPUNC03G35660 OPUNC12G04270 EPlOPUG00000001604 OPUNC07G02440 OPUNC02G19250 OPUNC06G04590 OPUNC04G07490 OPUNC01G14160 OPUNC06G25630 OPUNC04G15830 EPlOPUG00000004840 OPUNC03G26250 OPUNC06G02410 OPUNC02G12230 OPUNC06G13090 OPUNC05G03680
OPUNC07G08970 OPUNC04G22900 OPUNC01G25890 OPUNC11G06210 OPUNC05G17250 OPUNC05G04160 OPUNC02G34190 OPUNC04G28220 OPUNC08G20490 OPUNC02G08670 OPUNC06G16470 OPUNC05G20240 EPlOPUG00000004335 OPUNC12G00420 OPUNC04G06140 OPUNC10G10000 OPUNC02G09490 OPUNC10G10500 OPUNC11G14190 OPUNC08G01650 OPUNC05G19100 OPUNC03G26730 EPlOPUG00000001498 OPUNC06G24330 OPUNC09G04200
OPUNC02G06610 OPUNC12G12390 OPUNC12G18530 OPUNC08G07320 OPUNC08G02840 EPlOPUG00000001466 OPUNC12G01150 OPUNC08G04380 EPlOPUG00000003796 OPUNC03G12700 OPUNC02G31690 OPUNC04G12870 OPUNC11G12840 OPUNC09G07410 OPUNC01G06980 OPUNC08G20990 OPUNC06G06240 OPUNC05G20130 EPlOPUG00000000412 OPUNC11G13800 OPUNC05G18650 OPUNC06G06020 OPUNC01G17470 OPUNC01G35780 OPUNC03G09760
OPUNC09G17890 OPUNC08G00250 OPUNC02G18540 OPUNC04G26510 OPUNC05G01340 OPUNC10G16130 OPUNC05G04090 OPUNC12G18630 OPUNC06G21520 OPUNC12G04710 OPUNC08G02480 OPUNC02G04330 OPUNC11G08580 OPUNC08G07480 OPUNC03G00820 OPUNC02G34530 OPUNC07G22830 OPUNC02G08560 OPUNC04G05130 OPUNC02G14710 OPUNC12G06050 OPUNC04G12520 OPUNC01G15350 OPUNC11G06430 OPUNC10G10590
OPUNC06G05600 OPUNC07G02660 OPUNC08G19540 OPUNC01G32600 OPUNC06G02850 OPUNC06G08490 OPUNC04G03150 OPUNC05G07080 OPUNC10G02620 OPUNC02G02210 OPUNC06G15520 OPUNC08G02140 OPUNC10G13130 OPUNC11G16820 OPUNC12G03970 OPUNC03G25130 EPlOPUG00000001129 OPUNC02G12250 OPUNC05G02710 OPUNC05G18680 OPUNC03G29470 OPUNC12G04280 OPUNC11G03410 OPUNC07G13490 OPUNC03G24440
OPUNC08G11010 OPUNC12G08080 OPUNC01G00790 OPUNC10G04250 OPUNC01G31080 OPUNC12G13910 OPUNC06G15750 OPUNC04G06180 OPUNC12G00990 EPlOPUG00000000296 OPUNC10G11450 OPUNC07G00350 OPUNC01G34220 OPUNC05G19890 OPUNC02G05760 OPUNC04G01530 OPUNC03G18960 EPlOPUG00000002489 OPUNC08G20390 OPUNC06G14280 OPUNC10G00300 OPUNC07G25010 OPUNC11G19880 OPUNC01G20990 OPUNC01G19090
OPUNC10G18080 OPUNC10G15400 EPlOPUG00000000318 OPUNC06G07040 OPUNC08G03990 OPUNC01G26330 OPUNC12G03060 OPUNC05G05890 OPUNC03G00560 OPUNC05G18960 OPUNC12G01820 OPUNC01G22780 OPUNC01G07720 OPUNC01G06920 OPUNC01G01040 OPUNC09G02110 OPUNC10G07080 OPUNC02G02220 OPUNC12G14930 OPUNC06G08480 OPUNC12G12270 OPUNC06G04040 OPUNC03G35170 OPUNC04G11670 OPUNC09G02350
OPUNC04G07720 OPUNC05G13010 OPUNC07G23000 OPUNC03G27910 OPUNC10G01680 OPUNC01G04010 OPUNC01G04460 OPUNC01G04680 OPUNC06G21330 OPUNC01G04080 OPUNC03G34770 OPUNC11G01220 OPUNC04G05280 OPUNC02G13420 OPUNC01G41210 OPUNC08G00410 OPUNC01G01030 OPUNC01G31230 EPlOPUG00000004588 OPUNC11G16310 OPUNC03G18300 EPlOPUG00000001420 OPUNC04G13820 OPUNC09G09680 EPlOPUG00000004068
OPUNC11G10690 OPUNC12G17320 OPUNC06G00480 OPUNC07G01540 OPUNC01G22540 OPUNC11G07720 OPUNC10G00470 EPlOPUG00000003115 OPUNC04G12330 OPUNC06G18070 OPUNC03G10190 OPUNC03G27540 OPUNC03G25980 OPUNC06G21620 OPUNC04G03300 OPUNC01G21450 OPUNC07G11050 OPUNC12G17910 OPUNC07G20470 OPUNC12G04250 OPUNC08G13690 OPUNC09G06420 OPUNC01G24340 OPUNC04G13090 OPUNC04G28330
OPUNC10G07490 OPUNC04G08060 OPUNC11G13440 OPUNC05G12720 OPUNC11G00330 OPUNC06G13860 OPUNC10G17220 EPlOPUG00000000331 OPUNC08G04210 OPUNC01G15930 OPUNC06G04320 OPUNC04G01540 EPlOPUG00000005187 OPUNC09G14570 OPUNC03G18210 OPUNC05G03110 OPUNC09G05340 OPUNC10G00730 OPUNC12G05540 OPUNC11G17740 OPUNC10G05890 OPUNC12G01380 EPlOPUG00000003960 OPUNC03G25040 OPUNC05G05900
OPUNC10G00270 OPUNC03G15210 OPUNC06G14490 OPUNC08G04920 OPUNC08G07200 OPUNC02G10010 OPUNC07G04100 OPUNC06G24340 EPlOPUG00000000052 OPUNC04G22730 OPUNC03G22030 OPUNC02G11580 OPUNC04G12590 OPUNC09G18270 OPUNC02G08370 EPlOPUG00000000427 EPlOPUG00000005196 OPUNC07G17600 OPUNC03G02500 OPUNC01G03220 OPUNC06G23960 OPUNC04G11100 OPUNC01G06440 OPUNC07G04390 EPlOPUG00000002035
OPUNC06G03090 OPUNC05G06610 OPUNC03G34260 OPUNC04G02160 OPUNC01G02240 OPUNC01G12640 OPUNC09G00190 OPUNC05G19490 OPUNC11G14390 EPlOPUG00000000709 OPUNC06G15360 OPUNC05G18970 OPUNC04G11500 OPUNC02G35210 OPUNC05G20320 OPUNC11G11630 OPUNC07G24210 OPUNC07G04720 OPUNC11G02130 OPUNC07G16100 OPUNC01G31370 OPUNC03G09240 OPUNC10G16520 OPUNC06G23660 OPUNC03G24750
OPUNC02G10510 OPUNC03G38710 OPUNC11G08450 OPUNC04G01930 OPUNC08G06250 OPUNC10G01460 OPUNC06G11110 OPUNC04G03910 OPUNC05G01190 OPUNC03G35650 OPUNC04G11840 OPUNC10G12920 OPUNC01G31770 OPUNC09G06860 OPUNC03G02540 OPUNC04G04490 EPlOPUG00000004845 OPUNC12G18450 OPUNC03G04270 OPUNC11G01980 OPUNC05G17590 OPUNC12G00290 OPUNC06G22570 OPUNC04G07020 OPUNC08G12120
EPlOPUG00000005179 OPUNC06G12100 OPUNC01G22660 OPUNC11G14970 OPUNC01G14320 OPUNC02G01860 OPUNC05G16510 OPUNC03G27300 OPUNC04G16450 OPUNC07G16390 OPUNC09G07420 OPUNC12G11530 OPUNC08G06670 OPUNC12G05060 EPlOPUG00000003232 OPUNC02G29070 OPUNC12G14500 OPUNC03G07610 OPUNC09G03780 OPUNC02G19570 OPUNC02G04990 OPUNC02G06100 OPUNC05G16770 OPUNC05G25280 OPUNC09G05450
OPUNC09G18590 OPUNC12G00690 OPUNC07G15140 OPUNC05G05190 OPUNC08G11920 OPUNC12G14730 OPUNC04G10300 OPUNC03G23170 EPlOPUG00000003756 EPlOPUG00000000981 OPUNC09G17570 OPUNC09G18540 OPUNC11G04420 OPUNC09G04300 OPUNC11G15210 OPUNC02G18480 EPlOPUG00000000036 OPUNC03G36840 OPUNC11G17700 OPUNC09G00560 EPlOPUG00000002205 OPUNC02G11730 OPUNC01G32680 OPUNC12G05760 OPUNC06G02020
OPUNC11G11480 OPUNC10G03950 OPUNC09G11240 OPUNC04G20190 OPUNC06G19970 OPUNC02G06050 OPUNC04G16570 OPUNC02G02330 OPUNC05G08070 OPUNC10G10570 OPUNC03G07640 OPUNC10G16560 OPUNC03G25310 OPUNC09G12720 OPUNC04G01570 OPUNC12G15090 OPUNC05G07130 OPUNC09G01400 OPUNC01G00940 OPUNC10G09970 OPUNC08G15010 OPUNC11G17540 EPlOPUG00000001217 OPUNC11G11960 OPUNC03G06700
OPUNC03G20280 OPUNC02G18100 OPUNC08G04450 OPUNC09G07080 OPUNC01G38210 OPUNC10G06210 OPUNC04G07760 OPUNC01G25480 OPUNC06G20940 OPUNC02G00200 OPUNC09G00810 OPUNC08G12440 OPUNC04G19070 OPUNC01G06450 OPUNC11G17970 EPlOPUG00000000064 OPUNC04G07880 OPUNC12G00680 EPlOPUG00000002932 OPUNC08G13620 OPUNC02G08790 OPUNC03G04250 OPUNC06G06270 OPUNC04G01180 OPUNC10G11280
OPUNC01G44100 OPUNC03G20800 OPUNC10G00830 OPUNC11G18420 OPUNC12G18060 OPUNC01G29120 OPUNC06G16780 OPUNC03G35560 OPUNC05G07640 OPUNC09G06610 OPUNC12G00070 OPUNC10G16300 OPUNC02G30800 OPUNC11G18970 OPUNC06G09270 OPUNC12G18170 OPUNC02G01210 OPUNC01G40560 OPUNC01G36780 OPUNC01G26640 OPUNC07G20360 OPUNC09G01730 EPlOPUG00000002182 OPUNC05G15760 OPUNC11G14450
OPUNC12G18140 OPUNC06G13530 OPUNC08G16570 OPUNC01G02890 OPUNC04G27840 OPUNC04G04590 OPUNC01G43530 OPUNC04G22980 OPUNC04G00200 OPUNC10G05220 OPUNC01G43850 OPUNC06G12420 OPUNC08G10030 EPlOPUG00000001667 OPUNC10G14800 OPUNC04G10330 OPUNC02G04830 OPUNC09G18050 OPUNC07G08080 OPUNC03G12830 OPUNC06G05950
